Organism: Solanum lycopersicum
Source: MapMan bin assignment (PLAZA 5.0)

Genes assigned to this bin (1):
- LOC101250703 (beta-1,6-galactosyltransferase GALT29A)

MapMan bin: Cell wall organisation > hemicellulose > arabinogalactan > biosynthesis > beta-1,6-galactosyltransferase
Identifier: 21.2.5.1.2
Parent bin: Cell wall organisation > hemicellulose > arabinogalactan > biosynthesis
